KDO(2)-lipid A biosynthesis in Phytopseudomonas flavescens

Class: Glycolipid biosynthesis. Proteins placed by automatic annotation (unreviewed entries).

Sub-pathway: KDO(2)-lipid A from CMP-3-deoxy-D-manno-octulosonate and lipid IV(A)
Step 3 of 4: Kdo2-lipid IVA acyltransferase (EC 2.3.1.241). Genes: lpxL (FHR27_000608, A0A7Y9XIN5)
  an alpha-Kdo-(2->4)-alpha-Kdo-(2->6)-lipid IVA + a fatty acyl-[ACP] = an alpha-Kdo-(2->4)-alpha-Kdo-(2->6)-(acyl)-lipid IVA + holo-[ACP] [RHEA:69396]

Not placed at a step:
Other members. Genes: acpP (FHR27_000854, A0A1G8BPJ6)
